D-glucarate degradation in Streptomyces griseorubiginosus

Class: Carbohydrate acid metabolism. Proteins placed by automatic annotation (unreviewed entries).

Sub-pathway: 2,5-dioxopentanoate from D-glucarate
Step 2 of 2: 5-dehydro-4-deoxyglucarate dehydratase (EC 4.2.1.41). Genes: AQJ54_39750 (A0A101RQ01), AQJ54_08190 (A0A101S8X0), AQJ54_23910 (A0A117R0B9), AQJ54_12105 (A0A117R394)
  5-dehydro-4-deoxy-D-glucarate + H(+) = 2,5-dioxopentanoate + CO2 + H2O [RHEA:24608]
